Organism: Actinidia chinensis
Source: MapMan bin assignment (PLAZA 5.0)

Genes assigned to this bin (3):
- Actinidia02709
- Actinidia17538
- Actinidia37644

MapMan bin: Vesicle trafficking > endocytic trafficking > Retromer-mediated protein recycling > Retromer complex > component VPS29
Identifier: 22.4.2.1.2
Parent bin: Vesicle trafficking > endocytic trafficking > Retromer-mediated protein recycling > Retromer complex
